ABC transporters - Exaiptasia diaphana (Aiptasia)
KEGG pathway epa02010
Organism: Exaiptasia diaphana (Aiptasia) (Eukaryotes > Animals > other Eumetazoa > Cnidarians)
The steps and any description are KEGG's general ones. This genome's genes are matched to them by orthology.
Only part of this genome's gene assignments is listed here.
Class: Environmental Information Processing > Membrane transport

[Genes]
  110245024: ATP-binding cassette, subfamily A (ABC1), member 1 [K05641]
  110254874: ATP-binding cassette, subfamily A (ABC1), member 2 [K05642]
  110250688: ATP-binding cassette sub-family A member 1 [K05643]
  110246308: ATP-binding cassette, subfamily A (ABC1), member 5 [K05648]
  110247487: ATP-binding cassette, subfamily B (MDR/TAP), member 8 [K05655]
  110238703: ATP-binding cassette, subfamily B (MDR/TAP), member 9 [K05656]
  110243814: ATP-binding cassette, subfamily B (MDR/TAP), member 10 [K05657]
  110233979: multidrug resistance protein 1 [K05658; EC 7.6.2.2]
  110233980: multidrug resistance protein 1 [K05658; EC 7.6.2.2]
  110250740: multidrug resistance protein 1 [K05658; EC 7.6.2.2]
  110234896: ATP-binding cassette, subfamily B (MDR/TAP), member 6 [K05661]
  110251806: ATP-binding cassette, subfamily B (MDR/TAP), member 7 [K05662]
  110240975: multidrug resistance-associated protein 1 [K05665; EC 7.6.2.3]
  110241770: multidrug resistance-associated protein 1 [K05665; EC 7.6.2.3]
  110241785: multidrug resistance-associated protein 1 [K05665; EC 7.6.2.3]
  110241795: multidrug resistance-associated protein 1 isoform X1 [K05665; EC 7.6.2.3]
  110246268: ATP-binding cassette, subfamily C (CFTR/MRP), member 5 [K05668]
  110235396: multidrug resistance-associated protein 4 [K05673]
  110235835: multidrug resistance-associated protein 4 [K05673]
  110239591: multidrug resistance-associated protein 4 [K05673]
  110234509: ATP-binding cassette sub-family D member 2 [K05676; EC 7.6.2.4]
  110255162: ATP-binding cassette sub-family D member 3 [K05677; EC 7.6.2.4]
  110251152: ATP-binding cassette sub-family D member 4 [K05678; EC 7.6.2.8]
  110252004: ATP-binding cassette sub-family D member 4 [K05678; EC 7.6.2.8]
  110240974: ATP-binding cassette, subfamily G (WHITE), member 4 [K05680]
